A KEGG organism pathway
Organism: Streptomyces kordofanensis (Prokaryotes > Bacteria > Actinomycetota > Streptomyces)
Derived from the reference map by orthology, which does not show that the pathway is active here.
Only part of this genome's gene assignments is listed here.

## Reactions
- Glycerol => sn-Glycerol 3-phosphate. ATP + Glycerol <=> ADP + sn-Glycerol 3-phosphate (R00847, EC 2.7.1.30). Catalysed by glycerol kinase: glpK (LUW75_20470).

Name of this pathway: Glycerolipid metabolism - Streptomyces kordofanensis
KEGG pathway skor00561
Class: Metabolism > Lipid metabolism
